A KEGG organism pathway
Organism: Cedecea lapagei (Prokaryotes > Bacteria > Enterobacteria > Cedecea)
Genes are placed on KEGG's reference pathway by orthology. The organism may not use every step.

Reactions
- Propenoyl-CoA <=> 3-Hydroxypropionyl-CoA. 3-Hydroxypropionyl-CoA <=> Propenoyl-CoA + H2O (R03045, EC 4.2.1.17). Catalysed by 3-hydroxyacyl-CoA dehydrogenase / enoyl-CoA hydratase / 3-hydroxybutyryl-CoA epimerase: fadJ (NCTC11466_01253); 3-hydroxyacyl-CoA dehydrogenase / enoyl-CoA hydratase / 3-hydroxybutyryl-CoA epimerase / enoyl-CoA isomerase: fadB (NCTC11466_04383).
- 3-Oxopropanoate => Acetyl-CoA. 3-Oxopropanoate + CoA + NAD+ <=> Acetyl-CoA + CO2 + NADH + H+ (R00705, EC 1.2.1.18, 1.2.1.27). Catalysed by malonate-semialdehyde dehydrogenase (acetylating) / methylmalonate-semialdehyde dehydrogenase: mmsA_2 (NCTC11466_00554).
- 3-Oxopropanoate => Acetyl-CoA. 3-Oxopropanoate + CoA + NADP+ <=> Acetyl-CoA + CO2 + NADPH + H+ (R00706, EC 1.2.1.18). Catalysed by malonate-semialdehyde dehydrogenase (acetylating) / methylmalonate-semialdehyde dehydrogenase: mmsA_2.
- Propanoyl-CoA => (S)-Methylmalonyl-CoA. ATP + Propanoyl-CoA + HCO3- <=> ADP + Orthophosphate + (S)-Methylmalonyl-CoA (R01859, EC 6.4.1.3). Catalysed by acetyl-CoA/propionyl-CoA/long-chain acyl-CoA carboxylase, biotin carboxylase, biotin carboxyl carrier protein: accC_2 (NCTC11466_01217).
- (Z)-But-2-ene-1,2,3-tricarboxylate <=> (2S,3R)-3-Hydroxybutane-1,2,3-tricarboxylate. (2S,3R)-3-Hydroxybutane-1,2,3-tricarboxylate <=> (Z)-But-2-ene-1,2,3-tricarboxylate + H2O (R04425, EC 4.2.1.99). Catalysed by aconitate hydratase 2 / 2-methylisocitrate dehydratase: acnB (NCTC11466_03803); aconitate hydratase A / 2-methylisocitrate dehydratase: acnA (NCTC11466_01902).
- (2S,3R)-3-Hydroxybutane-1,2,3-tricarboxylate <=> Succinate. (2S,3R)-3-Hydroxybutane-1,2,3-tricarboxylate <=> Pyruvate + Succinate (R00409, EC 4.1.3.30). Catalysed by isocitrate/methylisocitrate lyase: aceA (NCTC11466_04327).
- Propanoyl-CoA <=> Propionyladenylate. Propionyladenylate + CoA <=> AMP + Propanoyl-CoA (R00926, EC 6.2.1.1). Catalysed by acetyl-CoA synthetase: acs (NCTC11466_04249).
- Propionyladenylate <=> Propanoate. ATP + Propanoate <=> Diphosphate + Propionyladenylate (R01354, EC 6.2.1.1). Catalysed by acetyl-CoA synthetase: acs.
- Propanoyl phosphate <=> Propanoyl-CoA. Propanoyl-CoA + Orthophosphate <=> Propanoyl phosphate + CoA (R00921, EC 2.3.1.8). Catalysed by phosphate acetyltransferase: pta (NCTC11466_01296).
- 2-Oxobutanoate <=> Propanoyl-CoA. 2-Oxobutanoate + CoA <=> Propanoyl-CoA + Formate (R06987, EC 2.3.1.54). Catalysed by formate C-acetyltransferase: pflB (NCTC11466_03040).
- Enzyme N6-(dihydrolipoyl)lysine => Enzyme N6-(lipoyl)lysine. Enzyme N6-(dihydrolipoyl)lysine + NAD+ <=> Enzyme N6-(lipoyl)lysine + NADH + H+ (R07618, EC 1.8.1.4). Catalysed by dihydrolipoyl dehydrogenase: lpdA (NCTC11466_03805).
- Propanoate <=> Propanoyl phosphate. ATP + Propanoate <=> ADP + Propanoyl phosphate (R01353, EC 2.7.2.1). Catalysed by acetate kinase: ackA (NCTC11466_01297).
- Propenoyl-CoA => Propanoyl-CoA. Propanoyl-CoA + NADP+ <=> Propenoyl-CoA + NADPH + H+ (R00919, EC 1.3.1.-). Catalysed by acrylyl-CoA reductase (NADPH): yhdH (NCTC11466_00292).
- beta-Alanine <=> 3-Oxopropanoate. beta-Alanine + 2-Oxoglutarate <=> 3-Oxopropanoate + L-Glutamate (R00908, EC 2.6.1.19). Catalysed by 4-aminobutyrate aminotransferase: puuE (NCTC11466_00109).
- Acetyl-CoA => Malonyl-CoA. ATP + Acetyl-CoA + HCO3- <=> ADP + Orthophosphate + Malonyl-CoA (R00742, EC 6.4.1.2). Catalysed by acetyl-CoA carboxylase, biotin carboxylase subunit: accC_1 (NCTC11466_00287); acetyl-CoA carboxylase carboxyl transferase subunit alpha: accA (NCTC11466_03742); acetyl-CoA carboxylase carboxyl transferase subunit beta: accD_1 (NCTC11466_01269); acetyl-CoA carboxylase biotin carboxyl carrier protein: accB (NCTC11466_00288); acetyl-CoA/propionyl-CoA/long-chain acyl-CoA carboxylase, biotin carboxylase, biotin carboxyl carrier protein: accC_2.
- (S)-Methylmalonate semialdehyde => Propanoyl-CoA. (S)-Methylmalonate semialdehyde + CoA + NAD+ <=> Propanoyl-CoA + CO2 + NADH + H+ (R00935, EC 1.2.1.27). Catalysed by malonate-semialdehyde dehydrogenase (acetylating) / methylmalonate-semialdehyde dehydrogenase: mmsA_2.
- Succinate <=> Succinyl-CoA. ATP + Succinate + CoA <=> ADP + Orthophosphate + Succinyl-CoA (R00405, EC 6.2.1.5). Catalysed by succinyl-CoA synthetase alpha subunit: sucD (NCTC11466_03246); succinyl-CoA synthetase beta subunit: sucC (NCTC11466_03247).
- Glycerone phosphate => Methylglyoxal. Glycerone phosphate <=> Methylglyoxal + Orthophosphate (R01016, EC 4.2.3.3). Catalysed by methylglyoxal synthase: mgsA (NCTC11466_02979).
- Methylglyoxal => Hydroxyacetone. Methylglyoxal + NADPH + H+ <=> Hydroxyacetone + NADP+ (R02528, EC 1.1.1.-). Catalysed by NADP-dependent alcohol dehydrogenase: yqhD (NCTC11466_00540).

The pathway described above: Propanoate metabolism - Cedecea lapagei
KEGG pathway clap00640
Class: Metabolism > Carbohydrate metabolism
